C21-steroid hormone metabolism in Taeniopygia guttata

Class: Lipid metabolism. Proteins placed by automatic annotation (unreviewed entries).

Member: cholesterol monooxygenase (side-chain-cleaving) (EC 1.14.15.6). Genes: CYP11A1 (Q6GVK8)
  6 reduced [adrenodoxin] + cholesterol + 3 O2 + 6 H(+) = 4-methylpentanal + pregnenolone + 6 oxidized [adrenodoxin] + 4 H2O [RHEA:35739]
